Cell cycle organisation > cell cycle control > cyclin-dependent regulation > cyclin-dependent protein kinase complex > catalytic component CDKG
Medicago truncatula, MapMan bin assignment (PLAZA 5.0)

Identifier: 13.1.1.2.7
Parent bin: Cell cycle organisation > cell cycle control > cyclin-dependent regulation > cyclin-dependent protein kinase complex

Genes assigned to this bin (3):
- Medtr3g085650
- Medtr4g103810
- Medtr8g080190
